Starch biosynthesis

Organism: Ipomoea triloba
Source: Plant Reactome R-ITR-1119477; GO: starch biosynthetic process (GO:0019252)

Inferred computationally, by protein orthology, from the curated rice pathway; names of forms and residue numbers follow that pathway's proteins.

Parent pathway: Carbohydrate metabolism; Root gravitropism; Regulatory network of nutrient accumulation

Steps, following the curated links (steps without a link are placed after those that make their inputs):

(1) Glucose-6-phosphate isomerase
Equation: Fru(6)P → G6P
Compartment: cytosol
Where:
  Fru(6)P = beta-D-fructofuranose 6-phosphate(2-)
  G6P = alpha-D-glucose 6-phosphate(2-)

(2) Glucose-6-phosphate/phosphate transport
Equation: G6P [cytosol] → G6P [amyloplast]
Catalysed by: Homologues of OsGPT1 [amyloplast], glucose-6-phosphate transmembrane transporter activity
Where:
  Homologues of OsGPT1 = any of LOC116031893, LOC116006678, LOC116010377, LOC116029626

(3) Phosphoglucomutase
Equation: G6P → G1P
Compartment: cytosol
Catalysed by: phosphoglucomutase, phosphoglucomutase activity (EC 5.4.2.2)
Where:
  G1P = alpha-D-glucose 1-phosphate(2-)
  phosphoglucomutase = any of LOC116025278, LOC116020738
Follows, from another pathway: UTP--glucose-1-phosphate uridylyltransferase (in Galactose degradation II)
Followed by: step 8, step 4
Leads on, in another pathway, to: UTP--glucose-1-phosphate uridylyltransferase (in Galactose degradation II); alpha-D-glucose 6-phosphate <=> fructose-6-phosphate [cytosol] (in Cytosolic glycolysis); UTP--glucose-1-phosphate uridylyltransferase (in Sucrose biosynthesis)

(4) Glucose-1-phosphate adenylyltransferase (amyloplast)
Equation: G1P + ATP + H+ → PPi + ADP-alpha-D-glucose
Compartment: amyloplast
Catalysed by: AGPase-amyloplast-located, glucose-1-phosphate adenylyltransferase activity (EC 2.7.7.27)
Where:
  ADP-alpha-D-glucose = ADP alpha-D-glucoside
  AGPase-amyloplast-located = complex of 2 Homologues of AGPS1, 2 AGPL
  Homologues of AGPS1 = any of LOC115995746, itb09g17690, LOC116009158
  AGPL = any of itb13g23180, Homologues of AGPL3
  Homologues of AGPL3 = any of LOC116029462, LOC116027735, LOC116032187, LOC116022148, LOC116032846

(5) Starch synthase (amyloplast)
Equation: ADP-alpha-D-glucose + (1,4-alpha-glycosyl)n → (1,4-alpha-glycosyl)n + ADP + H+
Compartment: amyloplast
Catalysed by: soluble Starch Synthase (SSs), alpha-1,4-glucan glucosyltransferase (ADP-glucose donor) activity (EC 2.4.1.21)
Where:
  (1,4-alpha-glycosyl)n = (1->4)-alpha-D-glucan
  soluble Starch Synthase (SSs) = any of LOC116014210, Homologues of soluble Starch Synthase (SSII-1), LOC116032534, LOC116000520, soluble Starch Synthase (SSIIIA/SSIII-2) (LOC116014210)
  Homologues of soluble Starch Synthase (SSII-1) = any of LOC115999029, LOC116012556
Followed by: step 6

(6) Amylopectin formation is catalyzed by the starch branching enzyme (SBE), starch de-branching (DBE) enzymes/Isoamylase (ISA), and pullulanase.
Equation: (1,4-alpha-glycosyl)n → amylopectin
Compartment: amyloplast
Catalysed by: SBE and DBE enzymes, 1,4-alpha-glucan branching enzyme activity (EC 2.4.1.18)
Where:
  SBE and DBE enzymes = any of LOC116006957, LOC116021268, SBE1 (LOC116025473), ISA2 (LOC116016687), ISA3 (LOC116028146), LOC115996785

(7) Amylose biosynthesis by Granule-Bound Starch Synthase (GBSS)
Equation: ADP-alpha-D-glucose + (1,4-alpha-glycosyl)n → amylose + ADP + H+
Compartment: amyloplast
Catalysed by: granule-bound Starch Synthase (GBSS), alpha-1,4-glucan glucosyltransferase (ADP-glucose donor) activity (EC 2.4.1.21)
Where:
  granule-bound Starch Synthase (GBSS) = any of granule-bound starch synthase 1 (GBSSI, or Waxy) (LOC116027359), LOC116027359

(8) ADP-glucose pyrophosphorylase (AGPase)
Equation: G1P + H+ + ATP → ADP-D-glucose + PPi
Compartment: cytosol
Catalysed by: AGPase-cytosolic, glucose-1-phosphate adenylyltransferase activity (EC 2.7.7.27)
Where:
  ADP-D-glucose = ADP alpha-D-glucoside
  AGPase-cytosolic = complex of 2 Homologues of AGPL2, 2 Homologues of AGPS2
  Homologues of AGPL2 = any of LOC116029462, LOC116027735, LOC116032187, LOC116022148, LOC116032846
  Homologues of AGPS2 = any of LOC115995746, itb09g17690, LOC116009158

(9) Phosphoglucomutase (plastid stroma)
Equation: G6P → G1P
Compartment: amyloplast
Catalysed by: phosphoglucomutase, phosphoglucomutase activity (EC 5.4.2.2)
Follows, from another pathway: UTP--glucose-1-phosphate uridylyltransferase (in Galactose degradation II)

Members (30): LOC115995746, LOC115996548, LOC115996785, LOC115999029, LOC116000520, LOC116006678, LOC116006957, LOC116009158, LOC116009644, LOC116010377, LOC116012556, LOC116014210, LOC116016687, LOC116016844, LOC116020738, LOC116021268, LOC116022148, LOC116025278, LOC116025473, LOC116027359, LOC116027735, LOC116028146, LOC116029462, LOC116029626, LOC116031893, LOC116032187, LOC116032534, LOC116032846, itb09g17690, itb13g23180